# Vesicle trafficking > endocytic trafficking > ESCRT-mediated sorting > ESCRT-II complex > component VPS22

Organism: Oryza alta
Source: MapMan bin assignment (PLAZA 5.0)

Genes assigned to this bin (2):
- GWHGAZTO052392
- GWHGAZTO098801

Identifier: 22.4.1.2.1
Parent bin: Vesicle trafficking > endocytic trafficking > ESCRT-mediated sorting > ESCRT-II complex
